Organism: Chrysolophus pictus. Proteins placed by automatic annotation (unreviewed entries).

Sub-pathway: N-formimidoyl-L-glutamate from L-histidine
Step 1 of 3: histidine ammonia-lyase (EC 4.3.1.3). Genes: ENSCPIG00010012120.1 (A0A8C3LTJ2)
  L-histidine = trans-urocanate + NH4(+) [RHEA:21232]

Pathway: L-histidine degradation into L-glutamate (amino-acid degradation) in Chrysolophus pictus.
